Aeromonas_bestiarum_S27_bc27_testmultiplegenomes (TheMEMOLab/SalmonMicrobialGenomeAtlas_SMGA): Pyruvate metabolism
Organism: Aeromonas bestiarum
22 reactions and 43 genes.

1. aldehyde dehydrogenase (aminoacetaldehyde, nad[c])
   Aminoacetaldehyde + H2O + NAD+ ⇌ Glycine + 2 H+ + NADH  (cytosol)
   Genes: Aeromonas_bestiarum_S27_bc27__testmultiplegenomes.RAST.CDS.2940 or Aeromonas_bestiarum_S27_bc27__testmultiplegenomes.RAST.CDS.4575 or Aeromonas_bestiarum_S27_bc27__testmultiplegenomes.RAST.CDS.1817

2. acetaldehyde dehydrogenase (acetylating), EC 1.2.1.10
   Acetaldehyde + CoA + NAD+ ⇌ Acetyl-CoA + H+ + NADH  (cytosol)
   Genes: (Aeromonas_bestiarum_S27_bc27__testmultiplegenomes.RAST.CDS.2047 or Aeromonas_bestiarum_S27_bc27__testmultiplegenomes.RAST.CDS.1123 or Aeromonas_bestiarum_S27_bc27__testmultiplegenomes.RAST.CDS.1594) or (Aeromonas_bestiarum_S27_bc27__testmultiplegenomes.RAST.CDS.1747 or Aeromonas_bestiarum_S27_bc27__testmultiplegenomes.RAST.CDS.1123)

3. Acetyl-CoA:carbon-dioxide ligase (ADP-forming)
   Acetyl-CoA + Carboxybiotin-carboxyl-carrier protein → Holocarboxylase (biotin covalent bound to Lys residue of apoC) + Malonyl-CoA  (cytosol)
   Genes: Aeromonas_bestiarum_S27_bc27__testmultiplegenomes.RAST.CDS.1249 and Aeromonas_bestiarum_S27_bc27__testmultiplegenomes.RAST.CDS.1875

4. Pyruvate-flavodoxin oxidoreductase (EC 1.2.7.-)
   Acetyl-CoA + CO2 + Reduced ferredoxin ⇌ CoA + Oxidized ferredoxin + H+ + Pyruvate  (cytosol)
   Genes: Aeromonas_bestiarum_S27_bc27__testmultiplegenomes.RAST.CDS.4308 or Aeromonas_bestiarum_S27_bc27__testmultiplegenomes.RAST.CDS.4559

5. 2-aceto-2-hydroxybutanoate synthase, EC 2.2.1.6
   2-Oxobutanoate + H+ + Pyruvate → (S)-2-Aceto-2-hydroxybutanoate + CO2  (cytosol)
   Genes: (Aeromonas_bestiarum_S27_bc27__testmultiplegenomes.RAST.CDS.1947 or Aeromonas_bestiarum_S27_bc27__testmultiplegenomes.RAST.CDS.1946) or (Aeromonas_bestiarum_S27_bc27__testmultiplegenomes.RAST.CDS.4017 or Aeromonas_bestiarum_S27_bc27__testmultiplegenomes.RAST.CDS.3242) or (Aeromonas_bestiarum_S27_bc27__testmultiplegenomes.RAST.CDS.4018 or Aeromonas_bestiarum_S27_bc27__testmultiplegenomes.RAST.CDS.3243)

6. D-Lactate Dehydrogenase, EC 1.1.1.28
   D-lactate + NAD+ ⇌ H+ + NADH + Pyruvate  (cytosol)
   Genes: Aeromonas_bestiarum_S27_bc27__testmultiplegenomes.RAST.CDS.3275

7. pyruvate dehydrogenase, EC 1.2.1, 1.2.1.51, 1.2.4.1
   CoA + NAD+ + Pyruvate → Acetyl-CoA + CO2 + NADH  (cytosol)
   Genes: Aeromonas_bestiarum_S27_bc27__testmultiplegenomes.RAST.CDS.3608 or Aeromonas_bestiarum_S27_bc27__testmultiplegenomes.RAST.CDS.3606 or Aeromonas_bestiarum_S27_bc27__testmultiplegenomes.RAST.CDS.3608 or Aeromonas_bestiarum_S27_bc27__testmultiplegenomes.RAST.CDS.3607

8. phosphotransacetylase, EC 2.3.1.8
   Acetyl-CoA + phosphate ⇌ Acetyl phosphate + CoA  (cytosol)
   Genes: Aeromonas_bestiarum_S27_bc27__testmultiplegenomes.RAST.CDS.4019

9. acetate kinase, EC 2.7.2.1, 2.7.2.15
   Acetate + ATP ⇌ Acetyl phosphate + ADP  (cytosol)
   Genes: Aeromonas_bestiarum_S27_bc27__testmultiplegenomes.RAST.CDS.2354 or Aeromonas_bestiarum_S27_bc27__testmultiplegenomes.RAST.CDS.4020

10. acylphosphatase (2), EC 3.6.1.7
   Acetyl phosphate + H2O → Acetate + H+ + phosphate  (cytosol)
   Genes: Aeromonas_bestiarum_S27_bc27__testmultiplegenomes.RAST.CDS.921 or Aeromonas_bestiarum_S27_bc27__testmultiplegenomes.RAST.CDS.702

11. pyruvate formate lyase, EC 2.3.1.54
   CoA + Pyruvate → Acetyl-CoA + Formate  (cytosol)
   Genes: Aeromonas_bestiarum_S27_bc27__testmultiplegenomes.RAST.CDS.1455 or Aeromonas_bestiarum_S27_bc27__testmultiplegenomes.RAST.CDS.1110

12. Formate-hydrogen lyase
   Formate + H+ → CO2 + Hydrogen  (cytosol)
   Genes: Aeromonas_bestiarum_S27_bc27__testmultiplegenomes.RAST.CDS.912 or Aeromonas_bestiarum_S27_bc27__testmultiplegenomes.RAST.CDS.914 or Aeromonas_bestiarum_S27_bc27__testmultiplegenomes.RAST.CDS.913 or Aeromonas_bestiarum_S27_bc27__testmultiplegenomes.RAST.CDS.915

13. alcohol dehydrogenase (glycerol), EC 1.1.1.21, 1.1.1.72
   D-Glyceraldehyde + H+ + NADH ⇌ Glycerol + NAD+  (cytosol)
   Genes: Aeromonas_bestiarum_S27_bc27__testmultiplegenomes.RAST.CDS.1594 or Aeromonas_bestiarum_S27_bc27__testmultiplegenomes.RAST.CDS.1123 or Aeromonas_bestiarum_S27_bc27__testmultiplegenomes.RAST.CDS.2047

14. alcohol dehydrogenase Propanal
   H+ + NADH + Propanal ⇌ NAD+ + 1-Propanol  (cytosol)
   Genes: Aeromonas_bestiarum_S27_bc27__testmultiplegenomes.RAST.CDS.1594 or Aeromonas_bestiarum_S27_bc27__testmultiplegenomes.RAST.CDS.2047 or Aeromonas_bestiarum_S27_bc27__testmultiplegenomes.RAST.CDS.1123

15. Malic Enzyme (NADP), EC 1.1.1.40
   L-malate + NADP+ → CO2 + NADPH + Pyruvate  (cytosol)
   Genes: Aeromonas_bestiarum_S27_bc27__testmultiplegenomes.RAST.CDS.3256

16. phosphoenolpyruvate carboxylase, reversible
   H+ + Oxaloacetate + phosphate ⇌ CO2 + H2O + Phosphoenolpyruvate  (cytosol)
   Genes: Aeromonas_bestiarum_S27_bc27__testmultiplegenomes.RAST.CDS.3702

17. Dihydroxyacetone phosphotransferase, EC 2.7.1.121
   glycerone + Phosphoenolpyruvate → Dihydroxyacetone phosphate + Pyruvate  (cytosol)
   Genes: Aeromonas_bestiarum_S27_bc27__testmultiplegenomes.RAST.CDS.4464 or Aeromonas_bestiarum_S27_bc27__testmultiplegenomes.RAST.CDS.3416 or Aeromonas_bestiarum_S27_bc27__testmultiplegenomes.RAST.CDS.3416 or Aeromonas_bestiarum_S27_bc27__testmultiplegenomes.RAST.CDS.3415 or Aeromonas_bestiarum_S27_bc27__testmultiplegenomes.RAST.CDS.3416 or Aeromonas_bestiarum_S27_bc27__testmultiplegenomes.RAST.CDS.3414 or Aeromonas_bestiarum_S27_bc27__testmultiplegenomes.RAST.CDS.3416

18. Methylglyoxal Synthase, EC 4.2.3.3
   Dihydroxyacetone phosphate → methylglyoxal + phosphate  (cytosol)
   Genes: Aeromonas_bestiarum_S27_bc27__testmultiplegenomes.RAST.CDS.3655

19. Aldose Reductase (Methylglyoxal), EC 1.1.1, 1.1.1.-
   H+ + methylglyoxal + NADPH → hydroxyacetone + NADP+  (cytosol)
   Genes: Aeromonas_bestiarum_S27_bc27__testmultiplegenomes.RAST.CDS.3352 or Aeromonas_bestiarum_S27_bc27__testmultiplegenomes.RAST.CDS.2666

20. Lactoylglutathione Lyase, EC 4.4.1.5
   Reduced glutathione + methylglyoxal → (R)-S-lactoylglutathionate(1-)  (cytosol)
   Genes: Aeromonas_bestiarum_S27_bc27__testmultiplegenomes.RAST.CDS.1155

21. Hydroxyacylglutathione Hydrolase, EC 3.1.2.6
   H2O + (R)-S-lactoylglutathionate(1-) → Reduced glutathione + H+ + D-lactate  (cytosol)
   Genes: Aeromonas_bestiarum_S27_bc27__testmultiplegenomes.RAST.CDS.4637

22. D-lactate dehydrogenase
   D-lactate + Ubiquinone-8 → Pyruvate + Ubiquinol-8  (cytosol)
   Genes: Aeromonas_bestiarum_S27_bc27__testmultiplegenomes.RAST.CDS.3275